L-lysine degradation via saccharopine pathway in Chryseolinea soli

Class: Amino-acid degradation. Proteins placed by automatic annotation (unreviewed entries).

Sub-pathway: glutaryl-CoA from L-lysine
Step 6 of 6: dihydrolipoyllysine-residue succinyltransferase (EC 2.3.1.61). Genes: odhB (D4L85_06490, A0A385SIF7)
  N(6)-[(R)-dihydrolipoyl]-L-lysyl-[protein] + succinyl-CoA = N(6)-[(R)-S(8)-succinyldihydrolipoyl]-L-lysyl-[protein] + CoA [RHEA:15213]
